A KEGG organism pathway
Organism: Limnohabitans sp. 63ED37-2 (Prokaryotes > Bacteria > Betaproteobacteria > Limnohabitans)
Derived from the reference map by orthology, which does not show that the pathway is active here.

Genes:
- patA_2 (L63ED372_02288): Peptidoglycan O-acetyltransferase [K19294]
- cysE (L63ED372_02145): Serine acetyltransferase [K00640; EC 2.3.1.30]

The pathway described above: Exopolysaccharide biosynthesis - Limnohabitans sp. 63ED37-2
KEGG pathway lih00543
Class: Metabolism > Glycan biosynthesis and metabolism
